Organism: Gasterosteus aculeatus aculeatus. Proteins placed by automatic annotation (unreviewed entries).

Member: 3-hydroxyisobutyrate dehydrogenase (EC 1.1.1.31). Genes: ENSGACG00000007155.2 (G3NVX5), ENSGACG00000008229.2 (G3P038)
  3-hydroxy-2-methylpropanoate + NAD(+) = 2-methyl-3-oxopropanoate + NADH + H(+) [RHEA:17681]
Member: 3-hydroxyisobutyryl-CoA hydrolase (EC 3.1.2.4). Genes: ENSGACG00000002609.2 (G3NDM9)
  3-hydroxy-2-methylpropanoyl-CoA + H2O = 3-hydroxy-2-methylpropanoate + CoA + H(+) [RHEA:20888]

Pathway: L-valine degradation (amino-acid degradation) in Gasterosteus aculeatus aculeatus.
